Clusters of the STRING functional association network
Organism: Candida tropicalis MYA-3404

Tyrosine-tRNA ligase, and tRNA synthetases class I (M): CTRG_00338, CTRG_01799, ALA1, CTRG_02971, CTRG_03581, CTRG_04512
phenylalanyl-tRNA aminoacylation, and aspartyl-tRNA aminoacylation: CTRG_00783, CTRG_00853, CTRG_01150, CTRG_04670, CTRG_04758
glutamyl-tRNA(Gln) amidotransferase complex, and Asparagine-tRNA ligase: GTF1, PET112, CTRG_05125, CTRG_05158, SLX1, HER2
YchF, N-terminal, and Peptidyl-tRNA hydrolase: CTRG_01282, CTRG_01772, CTRG_03234, CTRG_03378, CTRG_03735, OLA1
Mismatched DNA binding: CTRG_00069, CTRG_00376, CTRG_00493, CTRG_00856, CTRG_01949, CTRG_02080, CTRG_02666, CTRG_03593, CTRG_03715, CTRG_03762
Small-subunit processome: CTRG_00282, CTRG_00354, NAT10, CTRG_00764, CTRG_00827, CTRG_01000, CTRG_01026, CTRG_01103, CTRG_01117, CTRG_01344, CTRG_01392, CTRG_01394, CTRG_01402, CTRG_01684, CTRG_01718, CTRG_01866, CTRG_03008, CTRG_02124, CTRG_02196, CTRG_02197, CTRG_02247, CTRG_02311, CTRG_02334, CTRG_02335, CTRG_02394, CTRG_03177, CTRG_03183, CTRG_03387, CTRG_03684, CTRG_04024, CTRG_04074, CTRG_04103, CTRG_04106, CTRG_03780, CTRG_03851, CTRG_04882, CTRG_04982, CTRG_05179, CTRG_05574, CTRG_05579, CTRG_05808, CTRG_05813, CTRG_05835, CTRG_05866, CTRG_05878, CTRG_06000, CTRG_06178, CTRG_06182, CTRG_06202, CTRG_06223
Small-subunit processome: CTRG_00282, CTRG_00354, NAT10, CTRG_00764, CTRG_00827, CTRG_01000, CTRG_01026, CTRG_01103, CTRG_01117, CTRG_01344, CTRG_01392, CTRG_01394, CTRG_01402, CTRG_01684, CTRG_01718, CTRG_01866, CTRG_03008, CTRG_02196, CTRG_02197, CTRG_02247, CTRG_02311, CTRG_02334, CTRG_02335, CTRG_02394, CTRG_03177, CTRG_03183, CTRG_03387, CTRG_03684, CTRG_04024, CTRG_04074, CTRG_04103, CTRG_04106, CTRG_03780, CTRG_04982, CTRG_05179, CTRG_05574, CTRG_05579, CTRG_05808, CTRG_05813, CTRG_05835, CTRG_05866, CTRG_05878, CTRG_06000, CTRG_06178
Small-subunit processome: CTRG_00282, CTRG_00354, NAT10, CTRG_00764, CTRG_00827, CTRG_01000, CTRG_01026, CTRG_01103, CTRG_01344, CTRG_01392, CTRG_01394, CTRG_01402, CTRG_01684, CTRG_01718, CTRG_01866, CTRG_03008, CTRG_02247, CTRG_02311, CTRG_02394, CTRG_03177, CTRG_03183, CTRG_03387, CTRG_03684, CTRG_04024, CTRG_04074, CTRG_04103, CTRG_04106, CTRG_03780, CTRG_04982, CTRG_05179, CTRG_05574, CTRG_05579, CTRG_05808, CTRG_05813, CTRG_05835, CTRG_05866, CTRG_06000, CTRG_06178
Small-subunit processome: CTRG_00282, CTRG_00354, NAT10, CTRG_00764, CTRG_00827, CTRG_01000, CTRG_01026, CTRG_01103, CTRG_01344, CTRG_01392, CTRG_01394, CTRG_01402, CTRG_01684, CTRG_01718, CTRG_01866, CTRG_03008, CTRG_02247, CTRG_02311, CTRG_02394, CTRG_03177, CTRG_03183, CTRG_03387, CTRG_03684, CTRG_04024, CTRG_04074, CTRG_04103, CTRG_04106, CTRG_04982, CTRG_05179, CTRG_05835, CTRG_05866, CTRG_06000
Small-subunit processome: CTRG_00282, CTRG_00354, CTRG_00764, CTRG_01000, CTRG_01026, CTRG_01103, CTRG_01344, CTRG_01394, CTRG_01402, CTRG_01684, CTRG_01718, CTRG_01866, CTRG_03008, CTRG_02247, CTRG_02394, CTRG_03177, CTRG_03183, CTRG_03387, CTRG_03684, CTRG_04024, CTRG_04074, CTRG_04103, CTRG_04106, CTRG_04982, CTRG_05835, CTRG_06000
90S preribosome, and Sas10/Utp3/C1D family: CTRG_00282, CTRG_00354, CTRG_01000, CTRG_01026, CTRG_01103, CTRG_01684, CTRG_01866, CTRG_03008, CTRG_02247, CTRG_02394, CTRG_03177, CTRG_03684, CTRG_04024, CTRG_04074, CTRG_04982, CTRG_05835, CTRG_06000
Meiotic mismatch repair: CTRG_00069, CTRG_01949, CTRG_02080, CTRG_03593, CTRG_03762
U3 snoRNA binding, and Dip2/Utp12 Family: CTRG_00282, CTRG_01000, CTRG_01103, CTRG_01866, CTRG_03008, CTRG_02394, CTRG_03177, CTRG_03684, CTRG_04024, CTRG_04074, CTRG_05835, CTRG_06000
Mixed, incl. t-UTP complex, and Regulation of rRNA processing: CTRG_00282, CTRG_01103, CTRG_03008, CTRG_02394, CTRG_03684, CTRG_04024, CTRG_05835
Pwp2p-containing subcomplex of 90S preribosome, and t-UTP complex: CTRG_01000, CTRG_01866, CTRG_03177, CTRG_04074, CTRG_06000
Mixed, incl. Krr1, KH1 domain, and Intein N-terminal splicing region: CTRG_00764, CTRG_01718, CTRG_03183, CTRG_04103, CTRG_04106
Mixed, incl. ATP-dependent RNA helicase DEAD-box, conserved site, and NUC153 domain: CTRG_00492, CTRG_00495, CTRG_00592, UTP25, CTRG_00734, CTRG_02970, RRP36, CTRG_03554, CTRG_04082, CTRG_05330, CTRG_05883
Mixed, incl. NUC153 domain, and Box C/D RNA binding: CTRG_00492, UTP25, CTRG_00734, RRP36, CTRG_04082, CTRG_05330
ATP-dependent RNA helicase DEAD-box, conserved site, and Sas10/Utp3/C1D: CTRG_00495, CTRG_00592, CTRG_02970, CTRG_03554, CTRG_05883
Preribosome, small subunit precursor: CTRG_02542, CTRG_02811, CTRG_03084, CTRG_03107, CTRG_05780
Preribosome, large subunit precursor, and Ribosomal large subunit biogenesis: CTRG_00081, CTRG_00358, CTRG_00381, CTRG_00510, CTRG_00575, CTRG_00595, CTRG_01999, CTRG_01485, CTRG_01532, CTRG_01605, CTRG_01668, CTRG_01790, CTRG_01815, CTRG_01871, NOP7, CTRG_02676, CTRG_02726, CTRG_02727, CTRG_02809, CTRG_02982, CTRG_02204, CTRG_02253, CTRG_02260, CTRG_02290, CTRG_02386, TIF6, CTRG_03233, CTRG_03393, YTM1, CTRG_03515, CTRG_03895, CTRG_04047, CTRG_04086, CTRG_04148, CTRG_04208, CTRG_04393, CTRG_04651, ERB1, CTRG_04946, CTRG_04966, CTRG_05067, CTRG_05181, CTRG_05211, CTRG_05404, CTRG_05688, CTRG_05764, CTRG_05884, CTRG_06078, CTRG_06102
Preribosome, large subunit precursor, and Domain of unknown function DUF4217: CTRG_00381, CTRG_00510, CTRG_00575, CTRG_01999, CTRG_01532, CTRG_01605, CTRG_01668, CTRG_01790, CTRG_01815, CTRG_01871, NOP7, CTRG_02676, CTRG_02809, CTRG_02982, CTRG_02290, CTRG_02386, CTRG_03233, CTRG_03393, YTM1, CTRG_03515, CTRG_04047, CTRG_04148, ERB1, CTRG_05067, CTRG_05181, CTRG_05404, CTRG_05688, CTRG_05884, CTRG_06078
Preribosome, large subunit precursor, and rRNA (cytosine) methyltransferase activity: CTRG_00381, CTRG_00510, CTRG_00575, CTRG_01999, CTRG_01532, CTRG_01605, CTRG_01668, CTRG_01790, CTRG_01815, CTRG_01871, NOP7, CTRG_02809, CTRG_02982, CTRG_02290, YTM1, CTRG_03515, CTRG_04047, ERB1, CTRG_05067, CTRG_05181, CTRG_05404, CTRG_05688, CTRG_05884, CTRG_06078
Preribosome, large subunit precursor, and rRNA (cytosine) methyltransferase activity: CTRG_00381, CTRG_00510, CTRG_00575, CTRG_01999, CTRG_01605, CTRG_01668, CTRG_01790, NOP7, CTRG_02809, CTRG_02982, YTM1, CTRG_03515, CTRG_04047, ERB1, CTRG_05067, CTRG_05181, CTRG_05688, CTRG_06078
Maturation of LSU-rRNA from tricistronic rRNA transcript (SSU-rRNA, 5.8S rRNA, LSU-rRNA), and Noc1p-Noc2p complex: CTRG_00381, CTRG_00575, CTRG_01605, NOP7, CTRG_02809, CTRG_02982, YTM1, CTRG_03515, CTRG_04047, ERB1, CTRG_05067, CTRG_05181, CTRG_06078
PeBoW complex, and Domain of unknown function DUF4217: NOP7, YTM1, CTRG_04047, ERB1, CTRG_06078
Mixed, incl. rRNA (cytosine) methyltransferase activity, and Assembly of large subunit precursor of preribosome: CTRG_00381, CTRG_01605, CTRG_02809, CTRG_02982, CTRG_03515, CTRG_05067
Mixed, incl. Ribosomal large subunit export from nucleus, and Rix1 complex: CTRG_00081, CTRG_00358, CTRG_00595, CTRG_01485, CTRG_02726, CTRG_02727, CTRG_02204, CTRG_02253, CTRG_02260, TIF6, CTRG_03895, CTRG_04086, CTRG_04208, CTRG_04393, CTRG_04651, CTRG_04946, CTRG_04966, CTRG_05764
Mixed, incl. Ribosomal large subunit export from nucleus, and Alb1: CTRG_00081, CTRG_00595, CTRG_02726, CTRG_02204, CTRG_02253, CTRG_02260, TIF6, CTRG_04651, CTRG_04946, CTRG_04966, CTRG_05764
Mixed, incl. Ribosomal protein S8e, and Ribosomal protein L10: CTRG_00081, CTRG_02253, CTRG_02260, TIF6, CTRG_05764
Mixed, incl. Establishment of Sister Chromatid Cohesion, and Condensin complex: CTRG_00001, CTRG_00068, CTRG_00486, CTRG_00730, CTRG_00790, CTRG_02002, CTRG_01686, CTRG_01705, CTRG_01853, CTRG_02549, CTRG_02242, CTRG_02397, CTRG_03699, CTRG_03982, CTRG_03738, CTRG_03850, CTRG_04463, CTRG_04689, CTRG_04962, CTRG_05250, CTRG_05801
Establishment of Sister Chromatid Cohesion, and Condensin complex: CTRG_00001, CTRG_00730, CTRG_01686, CTRG_01705, CTRG_01853, CTRG_02549, CTRG_02397, CTRG_03699, CTRG_03982, CTRG_03738, CTRG_03850, CTRG_04463, CTRG_04689, CTRG_05250, CTRG_05801
Mixed, incl. Pumilio-like repeats, and Maturation of LSU-rRNA from tricistronic rRNA transcript (SSU-rRNA, 5.8S rRNA, LSU-rRNA): CTRG_00191, CTRG_01565, CTRG_01650, CTRG_01658, CTRG_02886, CTRG_02297, CTRG_02384, CTRG_03546, CTRG_04719, NOP9, CTRG_04852
Mixed, incl. mRNA 5-UTR binding, and Noc1p-Noc2p complex: CTRG_01565, CTRG_01650, CTRG_01658, CTRG_02886, CTRG_02297, CTRG_04719
Mixed, incl. Zinc finger protein 622/Rei1/Reh1, and Proliferation-associated protein 2G4/ARX1: CTRG_00663, CTRG_00742, CTRG_02919, CTRG_04503, CTRG_04786
Cohesin complex: CTRG_00730, CTRG_02549, CTRG_03699, CTRG_03738, CTRG_05801
Mixed, incl. Ribosome 60S biogenesis N-terminal, and Endonucleolytic cleavage in ITS1 upstream of 5.8S rRNA from tricistronic rRNA transcript (SSU-rRNA, 5.8S rRNA, LSU-rRNA): CTRG_02653, CTRG_02755, CTRG_03355, CTRG_04176, CTRG_04687
Box H/ACA RNP complex, and Box H/ACA snoRNP assembly: CTRG_00401, CTRG_01525, CTRG_02648, CTRG_03289, CTRG_03490, CTRG_05369
tRNA methylation: CTRG_00317, CTRG_00380, CTRG_00396, TRM8, CTRG_00733, CTRG_00990, CTRG_02036, CTRG_02079, CTRG_01391, CTRG_01801, CTRG_02524, CTRG_02921, CTRG_04438, CTRG_05024, CTRG_05025, TRM7, CTRG_05756, CTRG_05956
tRNA methylation: CTRG_00380, CTRG_00396, TRM8, CTRG_00990, CTRG_02036, CTRG_01801, CTRG_02524, CTRG_05024, CTRG_05025, TRM7, CTRG_05756, CTRG_05956
